Bacteriochlorophyll biosynthesis in Oscillochloris trichoides DG-6

Class: Porphyrin-containing compound metabolism. Proteins placed by automatic annotation (unreviewed entries).

Member: magnesium chelatase (EC 6.6.1.1). Genes: OSCT_2341 (E1IG90), OSCT_2342 (E1IG91)
  protoporphyrin IX + Mg(2+) + ATP + H2O = Mg-protoporphyrin IX + ADP + phosphate + 3 H(+) [RHEA:13961]
